Riboflavin metabolism in unclassified Lachnoclostridium (metagenomic species pangenome msp_0233)
Subsystem of Gut microbiome atlas model msp_0233, a genome-scale metabolic model of unclassified Lachnoclostridium (metagenomic species pangenome msp_0233). It holds 5 reactions.
The model file names no subsystems; reactions are grouped by the subsystem or pathway that their identifiers have in BiGG, VMH, KEGG or MetaCyc, so a group may be only a fragment of its pathway.

- H2O + 5-Amino-6--5-phosphoribitylaminouracil → Phosphate + H+ + 4--1-D-Ribitylamino-5-aminouracil in the cytosol. pyrimidine phosphatase (EC 3.1.3.-), no gene assigned.
- AMP + FMN → H2O + FAD in the cytosol. FAD nucleotidohydrolase (EC 3.6.1.9, 3.6.1.18), no gene assigned.
- ATP + FMN → PPi + FAD in the cytosol. ATP:FMN adenylyltransferase (EC 2.7.7.2), no gene assigned.
- H2O + FMN → Phosphate + H+ + Riboflavin in the cytosol. Riboflavin-5-phosphate phosphohydrolase (acid optimum) (EC 3.1.3.2), no gene assigned.
- ATP + Riboflavin → ADP + FMN in the cytosol. ATP:riboflavin 5'-phosphotransferase (EC 2.7.1.26), no gene assigned.